Inositol phosphate metabolism - Methylovorus sp. MP688
KEGG pathway mep00562
Organism: Methylovorus sp. MP688 (Prokaryotes > Bacteria > Betaproteobacteria > Methylovorus)
Derived from the reference map by orthology, which does not show that the pathway is active here.
Class: Metabolism > Carbohydrate metabolism

## Reactions
1D-myo-Inositol 3-phosphate => myo-Inositol. 1D-myo-Inositol 3-phosphate + H2O <=> myo-Inositol + Orthophosphate (R01187, EC 3.1.3.25). Catalysed by myo-inositol-1(or 4)-monophosphatase: suhB (MPQ_1846).
Inositol 1-phosphate => myo-Inositol. Inositol 1-phosphate + H2O <=> myo-Inositol + Orthophosphate (R01185, EC 3.1.3.25). Catalysed by myo-inositol-1(or 4)-monophosphatase: suhB.
Glycerone phosphate => D-Glyceraldehyde 3-phosphate. D-Glyceraldehyde 3-phosphate <=> Glycerone phosphate (R01015, EC 5.3.1.1). Catalysed by triosephosphate isomerase (TIM): tpiA (MPQ_0702).
myo-Inositol 4-phosphate => myo-Inositol. myo-Inositol 4-phosphate + H2O <=> myo-Inositol + Orthophosphate (R01186, EC 3.1.3.25). Catalysed by myo-inositol-1(or 4)-monophosphatase: suhB.
